CTP biosynthesis via salvage pathway in Pseudoduganella dura

Class: Pyrimidine metabolism. Proteins placed by automatic annotation (unreviewed entries).

Sub-pathway: CTP from cytidine
Step 1 of 3: uridine/cytidine kinase (EC 2.7.1.48). Genes: udk (GJV26_24610, A0A6I3XMJ0)
  cytidine + ATP = CMP + ADP + H(+) [RHEA:24674]
  uridine + ATP = UMP + ADP + H(+) [RHEA:16825]
